A KEGG organism pathway
Organism: Streptomyces roseirectus (Prokaryotes > Bacteria > Actinomycetota > Streptomyces)
Projected from a reference pathway through KEGG orthologs, so not all of it need apply to this organism.

[Reaction sequence 1]
1. Palmitoyl-CoA => trans-Hexadec-2-enoyl-CoA. Palmitoyl-CoA + FAD <=> trans-Hexadec-2-enoyl-CoA + FADH2 (R01279, EC 1.3.3.6, 1.3.8.7, 1.3.8.8). Catalysed by acyl-CoA oxidase: IAG44_23670, IAG44_35880; acyl-CoA dehydrogenase: IAG44_31945, IAG44_09415; long-chain-acyl-CoA dehydrogenase: IAG44_26085.
2. trans-Hexadec-2-enoyl-CoA <=> (S)-3-Hydroxyhexadecanoyl-CoA. (S)-3-Hydroxyhexadecanoyl-CoA <=> trans-Hexadec-2-enoyl-CoA + H2O (R04738, EC 4.2.1.17). Catalysed by enoyl-CoA hydratase: IAG44_11860; 3-hydroxyacyl-CoA dehydrogenase / enoyl-CoA hydratase / 3-hydroxybutyryl-CoA epimerase: IAG44_06315.
3. (S)-3-Hydroxyhexadecanoyl-CoA <=> 3-Oxopalmitoyl-CoA. (S)-3-Hydroxyhexadecanoyl-CoA + NAD+ <=> 3-Oxopalmitoyl-CoA + NADH + H+ (R04737, EC 1.1.1.35). Catalysed by 3-hydroxyacyl-CoA dehydrogenase / enoyl-CoA hydratase / 3-hydroxybutyryl-CoA epimerase: IAG44_06315; 3-hydroxyacyl-CoA dehydrogenase: IAG44_39480.
4. 3-Oxopalmitoyl-CoA <=> Tetradecanoyl-CoA + Acetyl-CoA. Tetradecanoyl-CoA + Acetyl-CoA <=> CoA + 3-Oxopalmitoyl-CoA (R03991, EC 2.3.1.16). Catalysed by acetyl-CoA acyltransferase: IAG44_33970, IAG44_09090.
5. Tetradecanoyl-CoA => trans-Tetradec-2-enoyl-CoA. Tetradecanoyl-CoA + FAD <=> trans-Tetradec-2-enoyl-CoA + FADH2 (R03990, EC 1.3.3.6, 1.3.8.7, 1.3.8.8). Catalysed by acyl-CoA oxidase: IAG44_23670, IAG44_35880; acyl-CoA dehydrogenase: IAG44_31945, IAG44_09415; long-chain-acyl-CoA dehydrogenase: IAG44_26085.
6. trans-Tetradec-2-enoyl-CoA <=> (S)-3-Hydroxytetradecanoyl-CoA. (S)-3-Hydroxytetradecanoyl-CoA <=> trans-Tetradec-2-enoyl-CoA + H2O (R04740, EC 4.2.1.17). Catalysed by enoyl-CoA hydratase: IAG44_11860; 3-hydroxyacyl-CoA dehydrogenase / enoyl-CoA hydratase / 3-hydroxybutyryl-CoA epimerase: IAG44_06315.
7. (S)-3-Hydroxytetradecanoyl-CoA <=> 3-Oxotetradecanoyl-CoA. (S)-3-Hydroxytetradecanoyl-CoA + NAD+ <=> 3-Oxotetradecanoyl-CoA + NADH (R04739, EC 1.1.1.35). Catalysed by 3-hydroxyacyl-CoA dehydrogenase / enoyl-CoA hydratase / 3-hydroxybutyryl-CoA epimerase: IAG44_06315; 3-hydroxyacyl-CoA dehydrogenase: IAG44_39480.
8. 3-Oxotetradecanoyl-CoA <=> Lauroyl-CoA + Acetyl-CoA. Lauroyl-CoA + Acetyl-CoA <=> CoA + 3-Oxotetradecanoyl-CoA (R03858, EC 2.3.1.16). Catalysed by acetyl-CoA acyltransferase: IAG44_33970, IAG44_09090.
9. Lauroyl-CoA => 2-trans-Dodecenoyl-CoA. Lauroyl-CoA + FAD <=> 2-trans-Dodecenoyl-CoA + FADH2 (R03857, EC 1.3.3.6, 1.3.8.7, 1.3.8.8). Catalysed by acyl-CoA oxidase: IAG44_23670, IAG44_35880; acyl-CoA dehydrogenase: IAG44_31945, IAG44_09415; long-chain-acyl-CoA dehydrogenase: IAG44_26085.
10. 2-trans-Dodecenoyl-CoA <=> (S)-3-Hydroxydodecanoyl-CoA. (S)-3-Hydroxydodecanoyl-CoA <=> 2-trans-Dodecenoyl-CoA + H2O (R04170, EC 4.2.1.17). Catalysed by enoyl-CoA hydratase: IAG44_11860; 3-hydroxyacyl-CoA dehydrogenase / enoyl-CoA hydratase / 3-hydroxybutyryl-CoA epimerase: IAG44_06315.
11. (S)-3-Hydroxydodecanoyl-CoA <=> 3-Oxododecanoyl-CoA. (S)-3-Hydroxydodecanoyl-CoA + NAD+ <=> 3-Oxododecanoyl-CoA + NADH + H+ (R04741, EC 1.1.1.35). Catalysed by 3-hydroxyacyl-CoA dehydrogenase / enoyl-CoA hydratase / 3-hydroxybutyryl-CoA epimerase: IAG44_06315; 3-hydroxyacyl-CoA dehydrogenase: IAG44_39480.
12. 3-Oxododecanoyl-CoA <=> Decanoyl-CoA + Acetyl-CoA. Decanoyl-CoA + Acetyl-CoA <=> CoA + 3-Oxododecanoyl-CoA (R04742, EC 2.3.1.16). Catalysed by acetyl-CoA acyltransferase: IAG44_33970, IAG44_09090.
13. Decanoyl-CoA => trans-Dec-2-enoyl-CoA. Decanoyl-CoA + FAD <=> trans-Dec-2-enoyl-CoA + FADH2 (R04754, EC 1.3.3.6, 1.3.8.7, 1.3.8.8). Catalysed by acyl-CoA oxidase: IAG44_23670, IAG44_35880; acyl-CoA dehydrogenase: IAG44_31945, IAG44_09415; long-chain-acyl-CoA dehydrogenase: IAG44_26085.
14. trans-Dec-2-enoyl-CoA <=> (S)-Hydroxydecanoyl-CoA. (S)-Hydroxydecanoyl-CoA <=> trans-Dec-2-enoyl-CoA + H2O (R04744, EC 4.2.1.17). Catalysed by enoyl-CoA hydratase: IAG44_11860; 3-hydroxyacyl-CoA dehydrogenase / enoyl-CoA hydratase / 3-hydroxybutyryl-CoA epimerase: IAG44_06315.
15. (S)-Hydroxydecanoyl-CoA <=> 3-Oxodecanoyl-CoA. (S)-Hydroxydecanoyl-CoA + NAD+ <=> 3-Oxodecanoyl-CoA + NADH + H+ (R04743, EC 1.1.1.35). Catalysed by 3-hydroxyacyl-CoA dehydrogenase: IAG44_39480.
16. 3-Oxodecanoyl-CoA <=> Octanoyl-CoA + Acetyl-CoA. Octanoyl-CoA + Acetyl-CoA <=> CoA + 3-Oxodecanoyl-CoA (R03778, EC 2.3.1.16). Catalysed by acetyl-CoA acyltransferase: IAG44_33970, IAG44_09090.
17. Octanoyl-CoA => trans-Oct-2-enoyl-CoA. Octanoyl-CoA + FAD <=> trans-Oct-2-enoyl-CoA + FADH2 (R03777, EC 1.3.3.6, 1.3.8.7, 1.3.8.8). Catalysed by acyl-CoA oxidase: IAG44_23670, IAG44_35880; acyl-CoA dehydrogenase: IAG44_31945, IAG44_09415; long-chain-acyl-CoA dehydrogenase: IAG44_26085.
18. trans-Oct-2-enoyl-CoA <=> (S)-3-Hydroxyoctanoyl-CoA. (S)-3-Hydroxyoctanoyl-CoA <=> trans-Oct-2-enoyl-CoA + H2O (R04746, EC 4.2.1.17). Catalysed by enoyl-CoA hydratase: IAG44_11860; 3-hydroxyacyl-CoA dehydrogenase / enoyl-CoA hydratase / 3-hydroxybutyryl-CoA epimerase: IAG44_06315.
19. (S)-3-Hydroxyoctanoyl-CoA <=> 3-Oxooctanoyl-CoA. (S)-3-Hydroxyoctanoyl-CoA + NAD+ <=> 3-Oxooctanoyl-CoA + NADH + H+ (R04745, EC 1.1.1.35). Catalysed by 3-hydroxyacyl-CoA dehydrogenase / enoyl-CoA hydratase / 3-hydroxybutyryl-CoA epimerase: IAG44_06315; 3-hydroxyacyl-CoA dehydrogenase: IAG44_39480.
20. 3-Oxooctanoyl-CoA <=> Hexanoyl-CoA + Acetyl-CoA. Hexanoyl-CoA + Acetyl-CoA <=> CoA + 3-Oxooctanoyl-CoA (R04747, EC 2.3.1.16). Catalysed by acetyl-CoA acyltransferase: IAG44_33970, IAG44_09090.
21. Hexanoyl-CoA => trans-Hex-2-enoyl-CoA. Hexanoyl-CoA + FAD <=> trans-Hex-2-enoyl-CoA + FADH2 (R04751, EC 1.3.3.6, 1.3.8.7, 1.3.8.8). Catalysed by acyl-CoA oxidase: IAG44_23670, IAG44_35880; acyl-CoA dehydrogenase: IAG44_31945, IAG44_09415; long-chain-acyl-CoA dehydrogenase: IAG44_26085.
22. trans-Hex-2-enoyl-CoA <=> (S)-Hydroxyhexanoyl-CoA. (S)-Hydroxyhexanoyl-CoA <=> trans-Hex-2-enoyl-CoA + H2O (R04749, EC 4.2.1.17). Catalysed by enoyl-CoA hydratase: IAG44_11860; 3-hydroxyacyl-CoA dehydrogenase / enoyl-CoA hydratase / 3-hydroxybutyryl-CoA epimerase: IAG44_06315.
23. (S)-Hydroxyhexanoyl-CoA <=> 3-Oxohexanoyl-CoA. (S)-Hydroxyhexanoyl-CoA + NAD+ <=> 3-Oxohexanoyl-CoA + NADH + H+ (R04748, EC 1.1.1.35). Catalysed by 3-hydroxyacyl-CoA dehydrogenase / enoyl-CoA hydratase / 3-hydroxybutyryl-CoA epimerase: IAG44_06315; 3-hydroxyacyl-CoA dehydrogenase: IAG44_39480.
24. 3-Oxohexanoyl-CoA <=> Butanoyl-CoA + Acetyl-CoA. Acetyl-CoA + Butanoyl-CoA <=> CoA + 3-Oxohexanoyl-CoA (R01177, EC 2.3.1.16, 2.3.1.9). Catalysed by acetyl-CoA C-acetyltransferase: IAG44_16715, IAG44_24610, IAG44_28490, IAG44_30100, IAG44_02835, IAG44_06320, IAG44_12185; acetyl-CoA acyltransferase: IAG44_33970, IAG44_09090.
25. Butanoyl-CoA => Crotonoyl-CoA. Butanoyl-CoA + FAD <=> FADH2 + Crotonoyl-CoA (R01175, EC 1.3.3.6, 1.3.8.7). Catalysed by acyl-CoA oxidase: IAG44_23670, IAG44_35880; acyl-CoA dehydrogenase: IAG44_31945, IAG44_09415.
26. Crotonoyl-CoA <=> (S)-3-Hydroxybutanoyl-CoA. (S)-3-Hydroxybutanoyl-CoA <=> Crotonoyl-CoA + H2O (R03026, EC 4.2.1.17). Catalysed by enoyl-CoA hydratase: IAG44_11860; 3-hydroxyacyl-CoA dehydrogenase / enoyl-CoA hydratase / 3-hydroxybutyryl-CoA epimerase: IAG44_06315.
27. (S)-3-Hydroxybutanoyl-CoA <=> Acetoacetyl-CoA. (S)-3-Hydroxybutanoyl-CoA + NAD+ <=> Acetoacetyl-CoA + NADH + H+ (R01975, EC 1.1.1.35). Catalysed by 3-hydroxyacyl-CoA dehydrogenase / enoyl-CoA hydratase / 3-hydroxybutyryl-CoA epimerase: IAG44_06315; 3-hydroxyacyl-CoA dehydrogenase: IAG44_39480.
28. Acetoacetyl-CoA <=> Acetyl-CoA. 2 Acetyl-CoA <=> CoA + Acetoacetyl-CoA (R00238, EC 2.3.1.16, 2.3.1.9). Catalysed by acetyl-CoA C-acetyltransferase: IAG44_16715, IAG44_24610, IAG44_28490, IAG44_30100, IAG44_02835, IAG44_06320, IAG44_12185; acetyl-CoA acyltransferase: IAG44_33970, IAG44_09090.

[Further reactions]
* Hexadecanoic acid <=> Palmitoyl-CoA. ATP + Hexadecanoic acid + CoA <=> AMP + Palmitoyl-CoA + Diphosphate (R01280, EC 6.2.1.3). Catalysed by long-chain-fatty-acid---CoA ligase: IAG44_16710, IAG44_26480, IAG44_27365, IAG44_29530, IAG44_31935, IAG44_01195, IAG44_02895, IAG44_03020, IAG44_42860, IAG44_07150, IAG44_08240, IAG44_02480.
* (S)-3-Hydroxybutanoyl-CoA <=> (R)-3-Hydroxybutanoyl-CoA (R03276, EC 5.1.2.3). Catalysed by 3-hydroxyacyl-CoA dehydrogenase / enoyl-CoA hydratase / 3-hydroxybutyryl-CoA epimerase: IAG44_06315.
* Glutaryl-CoA => Crotonoyl-CoA. Glutaryl-CoA + FAD <=> FADH2 + Crotonoyl-CoA + CO2 (R02487, EC 1.3.8.6). Catalysed by glutaryl-CoA dehydrogenase: IAG44_31680.
* Primary alcohol <=> Aldehyde. Primary alcohol + NAD+ <=> Aldehyde + NADH + H+ (R00623, EC 1.1.1.1). Catalysed by alcohol dehydrogenase: IAG44_04140; S-(hydroxymethyl)glutathione dehydrogenase / alcohol dehydrogenase: IAG44_28605; acetaldehyde dehydrogenase / alcohol dehydrogenase: adhE (IAG44_04870); alcohol dehydrogenase, propanol-preferring: IAG44_01325, IAG44_01550.
* Aldehyde <=> Fatty acid. Aldehyde + NAD+ + H2O <=> Fatty acid + NADH + H+ (R00631, EC 1.2.1.3). Catalysed by aldehyde dehydrogenase (NAD+): IAG44_17455, IAG44_28515, IAG44_36410, IAG44_02745, IAG44_14760.
* Fatty acid => alpha-Hydroxy fatty acid. [Reduced NADPH---hemoprotein reductase] + Fatty acid + Oxygen <=> alpha-Hydroxy fatty acid + [Oxidized NADPH---hemoprotein reductase] + H2O (R04121, EC 1.14.14.1). Catalysed by cytochrome P450 / NADPH-cytochrome P450 reductase: IAG44_36690.
* Oxidized rubredoxin => Reduced rubredoxin. 2 Reduced rubredoxin + NAD+ + H+ <=> 2 Oxidized rubredoxin + NADH (R02000, EC 1.18.1.3). Catalysed by 3-phenylpropionate/trans-cinnamate dioxygenase ferredoxin reductase component: IAG44_27835, IAG44_29665, IAG44_38970.

Name of this pathway: Fatty acid degradation - Streptomyces roseirectus
KEGG pathway sroi00071
Class: Metabolism > Lipid metabolism

[Modules complete in this genome]
* beta-Oxidation, acyl-CoA synthesis (M00086)
* beta-Oxidation (M00087)
